Pyridoxine 5'-phosphate biosynthesis in Balaeniceps rex

Class: Cofactor biosynthesis. Proteins placed by automatic annotation (unreviewed entries).

Sub-pathway: pyridoxine 5'-phosphate from D-erythrose 4-phosphate
Step 3 of 5: phosphoserine transaminase (EC 2.6.1.52). Genes: Psat1 (BALREX_R01053, A0A7L2UVV4)
  O-phospho-L-serine + 2-oxoglutarate = 3-phosphooxypyruvate + L-glutamate [RHEA:14329]
